# Protein modification > glycosylation > N-linked glycosylation > dolichol-phosphate-linked oligosaccharide precursor assembly > alpha-1,2-mannosyltransferase (ALG11)

Organism: Aegilops tauschii
Source: MapMan bin assignment (PLAZA 5.0)

Genes assigned to this bin (1):
- AET5Gv20203300

Identifier: 18.1.1.4.5
Parent bin: Protein modification > glycosylation > N-linked glycosylation > dolichol-phosphate-linked oligosaccharide precursor assembly
